Murein Recycling in Spirulina subsalsa PCC 9445
Subsystem of EMBL GEMs Spirulina subsalsa PCC 9445, a genome-scale metabolic model of Spirulina subsalsa PCC 9445. It holds 26 reactions and 14 genes.
The model file names no subsystems; reactions are grouped by the subsystem or pathway that their identifiers have in BiGG, VMH, KEGG or MetaCyc, so a group may be only a fragment of its pathway.

1. D-alanine-D-alanine dipeptidase, EC 3.4.13.22
   D-Alanyl-D-alanine + H2O → 2 D-Alanine  (cytosol)
   Genes: WP_017305966.1

2. Murein D,D-endopeptidase (murein5px4p) (periplasm)
   H2O + Two disacharide linked murein units, pentapeptide crosslinked tetrapeptide (A2pm->D-ala) (middle of chain) → Two linked disacharide pentapeptide and tetrapeptide murein units (uncrosslinked, middle of chain)  (periplasm)
   Genes: WP_017304653.1

3. Murein D,D-endopeptidase (murein4px4px4p) (periplasm)
   H2O + Three disacharide linked murein units (tetrapeptide crosslinked tetrapeptide (A2pm->D-ala) & tetrapeptide corsslinked tetrapeptide (A2pm->D-ala)) (middle of chain) → Three disacharide linked murein units (tetrapeptide crosslinked tetrapeptide (A2pm->D-ala), one uncrosslinked tetrapaptide) (middle of chain)  (periplasm)
   Genes: WP_017304653.1

4. Murein lytic transglycosylase (murein4px4p4p) (periplasm)
   Three disacharide linked murein units (tetrapeptide crosslinked tetrapeptide (A2pm->D-ala), one uncrosslinked tetrapaptide) (middle of chain) → N-Acetyl-D-glucosamine(anhydrous)N-Acetylmuramyl-tetrapeptide + Two disacharide linked murein units, tetrapeptide corsslinked tetrapeptide (A2pm->D-ala) (middle of chain)  (periplasm)
   Genes: WP_017305578.1 or WP_017306162.1

5. GlcNAc-anhMurNAc tetrapeptide transport in via proton symport (periplasm)
   N-Acetyl-D-glucosamine(anhydrous)N-Acetylmuramyl-tetrapeptide [periplasm] + H+ [periplasm] → N-Acetyl-D-glucosamine(anhydrous)N-Acetylmuramyl-tetrapeptide [cytosol] + H+ [cytosol]

6. N-Acetyl-D-glucosamine(anhydrous)N-Acetylmuramyl-tetrapeptide amidase
   N-Acetyl-D-glucosamine(anhydrous)N-Acetylmuramyl-tetrapeptide + H2O → L-alanine-D-glutamate-meso-2,6-diaminoheptanedioate-D-alanine + N-Acetyl-D-glucosamine(anhydrous)N-Acetylmuramic acid  (cytosol)
   Genes: WP_017306330.1

7. Tetrapeptide L,D-carboxypeptidase
   L-alanine-D-glutamate-meso-2,6-diaminoheptanedioate-D-alanine + H2O → L-alanine-D-glutamate-meso-2,6-diaminoheptanedioate + D-Alanine  (cytosol)
   Genes: WP_026079941.1

8. UDP-N-acetylmuramate:L-alanyl-gamma-D-glutamyl-meso-diaminopimelate ligase
   L-alanine-D-glutamate-meso-2,6-diaminoheptanedioate + ATP + UDP-N-acetylmuramate → ADP + H+ + Phosphate + UDP-N-acetylmuramoyl-L-alanyl-D-gamma-glutamyl-meso-2,6-diaminopimelate  (cytosol)

9. N-Acetyl-D-glucosamine(anhydrous)N-Acetylmuramyl beta -1,4-N-acetylglucosaminidase
   N-Acetyl-D-glucosamine(anhydrous)N-Acetylmuramic acid + H2O → N-Acetyl-D-glucosamine + 1,6-anhydrous-N-Acetylmuramate  (cytosol)
   Genes: WP_017307117.1

10. N-acetylglucosamine kinase, EC 2.7.1.59
   N-Acetyl-D-glucosamine + ATP → N-Acetyl-D-glucosamine 6-phosphate + ADP + H+  (cytosol)

11. 1,6-anhydrous-N-Acetylmuramate kinase
   1,6-anhydrous-N-Acetylmuramate + ATP + H2O → N-acetylmuramate 6-phosphate + ADP + H+  (cytosol)
   Genes: WP_017304636.1

12. N-Acetyl-D-glucosamine(anhydrous)N-Acetylmuramyl-tetrapeptide L,D-carboxypeptidase
   N-Acetyl-D-glucosamine(anhydrous)N-Acetylmuramyl-tetrapeptide + H2O → D-Alanine + N-Acetyl-D-glucosamine(anhydrous)N-Acetylmuramyl-tripeptide  (cytosol)
   Genes: WP_026079941.1

13. N-Acetyl-D-glucosamine(anhydrous)N-Acetylmuramyl-tripeptide amidase
   N-Acetyl-D-glucosamine(anhydrous)N-Acetylmuramyl-tripeptide + H2O → L-alanine-D-glutamate-meso-2,6-diaminoheptanedioate + N-Acetyl-D-glucosamine(anhydrous)N-Acetylmuramic acid  (cytosol)
   Genes: WP_017306330.1

14. N-Acetyl-D-glucosamine(anhydrous)N-Acetylmuramyl-tripeptide beta -1,4-N-acetylglucosaminidase
   N-Acetyl-D-glucosamine(anhydrous)N-Acetylmuramyl-tripeptide + H2O → N-Acetyl-D-glucosamine + 1,6-anhydrous-N-Acetylmuramyl-tripeptide  (cytosol)
   Genes: WP_017307117.1

15. Anhydrous-N-Acetylmuramyl-tripeptide amidase
   1,6-anhydrous-N-Acetylmuramyl-tripeptide + H2O → L-alanine-D-glutamate-meso-2,6-diaminoheptanedioate + 1,6-anhydrous-N-Acetylmuramate  (cytosol)
   Genes: WP_017306330.1

16. N-Acetyl-D-glucosamine(anhydrous)N-Acetylmuramyl-tetrapeptide beta -1,4-N-acetylglucosaminidase
   N-Acetyl-D-glucosamine(anhydrous)N-Acetylmuramyl-tetrapeptide + H2O → N-Acetyl-D-glucosamine + 1,6-anhydrous-N-Acetylmuramyl-tetrapeptide  (cytosol)
   Genes: WP_017307117.1

17. Anhydrous-N-Acetylmuramyl-tetrapeptide amidase
   1,6-anhydrous-N-Acetylmuramyl-tetrapeptide + H2O → L-alanine-D-glutamate-meso-2,6-diaminoheptanedioate-D-alanine + 1,6-anhydrous-N-Acetylmuramate  (cytosol)
   Genes: WP_017306330.1

18. Anhydrous-N-Acetylmuramyl-tetrapeptide L,D-carboxypeptidase
   1,6-anhydrous-N-Acetylmuramyl-tetrapeptide + H2O → D-Alanine + 1,6-anhydrous-N-Acetylmuramyl-tripeptide  (cytosol)
   Genes: WP_026079941.1

19. Murein D,D-endopeptidase (murein4px4p) (periplasm)
   H2O + Two disacharide linked murein units, tetrapeptide corsslinked tetrapeptide (A2pm->D-ala) (middle of chain) → Two linked disacharide tetrapeptide murein units (uncrosslinked, middle of chain)  (periplasm)
   Genes: WP_017304653.1

20. Murein lytic transglycosylase (murein4p4p) (periplasm)
   Two linked disacharide tetrapeptide murein units (uncrosslinked, middle of chain) → 2 N-Acetyl-D-glucosamine(anhydrous)N-Acetylmuramyl-tetrapeptide  (periplasm)
   Genes: WP_017305578.1 or WP_017306162.1

21. Murein L,D-endopeptidase (murein3px3p) (periplasm)
   H2O + Two disacharide linked murein units, tripeptide crosslinked tripeptide (A2pm->A2pm) (middle of chain) → Two linked disacharide tripeptide murein units (uncrosslinked, middle of chain)  (periplasm)
   Genes: WP_017303936.1 or WP_017304725.1 or WP_017304763.1 or WP_017305321.1 or WP_071525292.1 or WP_083883500.1

22. Murein lytic transglycosylase (murein3p3p) (periplasm)
   Two linked disacharide tripeptide murein units (uncrosslinked, middle of chain) → 2 N-Acetyl-D-glucosamine(anhydrous)N-Acetylmuramyl-tripeptide  (periplasm)
   Genes: WP_017305578.1 or WP_017306162.1

23. N-Acetyl-D-glucosamine(anhydrous)N-Acetylmuramyl-tripeptide amidase (periplasm)
   N-Acetyl-D-glucosamine(anhydrous)N-Acetylmuramyl-tripeptide + H2O → L-alanine-D-glutamate-meso-2,6-diaminoheptanedioate + N-Acetyl-D-glucosamine(anhydrous)N-Acetylmuramic acid  (periplasm)
   Genes: WP_017306330.1

24. GlcNAc-anhMurNAc tripeptide transport in via proton symport (periplasm)
   N-Acetyl-D-glucosamine(anhydrous)N-Acetylmuramyl-tripeptide [periplasm] + H+ [periplasm] → N-Acetyl-D-glucosamine(anhydrous)N-Acetylmuramyl-tripeptide [cytosol] + H+ [cytosol]

25. Murein L,D-endopeptidase (murein5px3p) (periplasm)
   H2O + Two disacharide linked murein units, pentapeptide corsslinked tripeptide (A2pm->A2pm) (middle of chain) → Two linked disacharide pentapeptide and tripeptide murein units (uncrosslinked, middle of chain)  (periplasm)
   Genes: WP_017303936.1 or WP_017304725.1 or WP_017304763.1 or WP_017305321.1 or WP_071525292.1 or WP_083883500.1

26. Murein lytic transglycosylase (murein4p3p) (periplasm)
   Two linked disacharide tetrapeptide and tripeptide murein units (uncrosslinked, middle of chain) → N-Acetyl-D-glucosamine(anhydrous)N-Acetylmuramyl-tripeptide + N-Acetyl-D-glucosamine(anhydrous)N-Acetylmuramyl-tetrapeptide  (periplasm)
   Genes: WP_017305578.1 or WP_017306162.1

Genes: WP_026079941.1, WP_017306330.1, WP_017307117.1, WP_017305966.1, WP_017304636.1, WP_017304653.1, WP_017303936.1, WP_017304725.1, WP_017304763.1, WP_017305321.1, WP_071525292.1, WP_083883500.1, WP_017305578.1, WP_017306162.1